Organism: Marichromatium purpuratum 984. Proteins placed by automatic annotation (unreviewed entries).

Sub-pathway: S-adenosylmethioninamine from S-adenosyl-L-methionine
Step 1 of 1: adenosylmethionine decarboxylase (EC 4.1.1.50). Genes: speD (MARPU_01640, W0E0T4)
  S-adenosyl-L-methionine + H(+) = S-adenosyl 3-(methylsulfanyl)propylamine + CO2 [RHEA:15981]

Pathway: S-adenosylmethioninamine biosynthesis (amine and polyamine biosynthesis) in Marichromatium purpuratum 984.
